Drug metabolism - cytochrome P450 - Nipponia nippon (crested ibis)
KEGG pathway nni00982
Organism: Nipponia nippon (crested ibis) (Eukaryotes > Animals > Birds > other Neoaves)
Derived from the reference map by orthology, which does not show that the pathway is active here.
Class: Metabolism > Xenobiotics biodegradation and metabolism

Reactions
Morphine (BAN) => Morphine-3-glucuronide. Morphine + UDP-glucuronate <=> Morphine-3-glucuronide + UDP (R08262, EC 2.4.1.17). Catalysed by glucuronosyltransferase: 104010044, 104010258, 104021146.
Morphine (BAN) => Morphine-6-glucuronide. Morphine + UDP-glucuronate <=> Morphine-6-glucuronide + UDP (R08263, EC 2.4.1.17). Catalysed by glucuronosyltransferase: 104010044, 104010258, 104021146.
Codeine (USP) => Codeine-6-glucuronide. UDP-glucuronate + Codeine <=> UDP + Codeine-6-glucuronide (R08261, EC 2.4.1.17). Catalysed by glucuronosyltransferase: 104010044, 104010258, 104021146.
Tamoxifen (INN) => Tamoxifen N-oxide. Tamoxifen + Oxygen + NADPH + H+ <=> Tamoxifen N-oxide + NADP+ + H2O (R08266, EC 1.14.13.8). Catalysed by dimethylaniline monooxygenase (N-oxide forming) / hypotaurine monooxygenase: 104010402, 104010404, FMO3 (104010436), 104010437, FMO4 (104010438).
Aldophosphamide => 4-Glutathionyl cyclophosphamide. Aldophosphamide + Glutathione <=> 4-Glutathionyl cyclophosphamide + H2O (R08280, EC 2.5.1.18). Catalysed by glutathione S-transferase: 104009373, 104009374, 104009375, 104009376, 104009731, MGST3 (104010386), 104011432, 104011482, MGST2 (104015946), MGST1 (104017949), 104022320; prostaglandin-H2 D-isomerase / glutathione transferase: HPGDS (104021198), synthase; glutathione S-transferase kappa 1: GSTK1 (104009608).
Aldophosphamide => Alcophosphamide. Aldophosphamide + NADH + H+ <=> Alcophosphamide + NAD+ (R08281, EC 1.1.1.1). Catalysed by S-(hydroxymethyl)glutathione dehydrogenase / alcohol dehydrogenase: ADH5 (104021331); alcohol dehydrogenase 1/7: 104021189, 104021191.
Aldophosphamide => Carboxyphosphamide. Aldophosphamide + NAD+ + H2O <=> Carboxyphosphamide + NADH + H+ (R08282, EC 1.2.1.5). Catalysed by aldehyde dehydrogenase (NAD(P)+): 104009022, ALDH3B1 (104020535).
Aldophosphamide => Carboxyphosphamide. Aldophosphamide + NADP+ + H2O <=> Carboxyphosphamide + NADPH + H+ (R08283, EC 1.2.1.5). Catalysed by aldehyde dehydrogenase (NAD(P)+): 104009022, ALDH3B1.
2-Phenyl-1,3-propanediol monocarbamate => 3-Carbamoyl-2-phenylpropionaldehyde. 2-Phenyl-1,3-propanediol monocarbamate + NAD+ <=> 3-Carbamoyl-2-phenylpropionaldehyde + NADH + H+ (R08306, EC 1.1.1.1). Catalysed by S-(hydroxymethyl)glutathione dehydrogenase / alcohol dehydrogenase: ADH5; alcohol dehydrogenase 1/7: 104021189, 104021191.
3-Carbamoyl-2-phenylpropionaldehyde => 3-Carbamoyl-2-phenylpropionic acid. 3-Carbamoyl-2-phenylpropionaldehyde + NAD+ + H2O <=> 3-Carbamoyl-2-phenylpropionic acid + NADH + H+ (R08307, EC 1.2.1.5). Catalysed by aldehyde dehydrogenase (NAD(P)+): 104009022, ALDH3B1.
4-Hydroxy-5-phenyltetrahydro-1,3-oxazin-2-one => 5-Phenyl-1,3-oxazinane-2,4-dione. 4-Hydroxy-5-phenyltetrahydro-1,3-oxazin-2-one + NAD+ <=> 5-Phenyl-1,3-oxazinane-2,4-dione + NADH + H+ (R08310, EC 1.1.1.1). Catalysed by S-(hydroxymethyl)glutathione dehydrogenase / alcohol dehydrogenase: ADH5; alcohol dehydrogenase 1/7: 104021189, 104021191.
Didemethylcitalopram => Citalopram aldehyde. Didemethylcitalopram + H2O + Oxygen <=> Citalopram aldehyde + Ammonia + Hydrogen peroxide (R08348, EC 1.4.3.4). Catalysed by monoamine oxidase: 104015758, 104015759.
Citalopram aldehyde => Citalopram propionic acid. Citalopram aldehyde + H2O + Oxygen <=> Citalopram propionic acid + Hydrogen peroxide (R08349, EC 1.2.3.1). Catalysed by aldehyde oxidase: AOX1 (104010254).
Demethylcitalopram => Citalopram aldehyde. Demethylcitalopram + Oxygen + H2O <=> Citalopram aldehyde + Methylamine + Hydrogen peroxide (R08347, EC 1.4.3.4). Catalysed by monoamine oxidase: 104015758, 104015759.
Citalopram (USP/INN) => Citalopram aldehyde. Citalopram + Oxygen + H2O <=> Citalopram aldehyde + Dimethylamine + Hydrogen peroxide (R08346, EC 1.4.3.4). Catalysed by monoamine oxidase: 104015758, 104015759.
